A KEGG organism pathway
Organism: Pelosinus fermentans (Prokaryotes > Bacteria > other Bacillota > Pelosinus)
Projected from a reference pathway through KEGG orthologs, so not all of it need apply to this organism.

Reactions
L-Asparagine => L-Aspartate. L-Asparagine + H2O <=> L-Aspartate + Ammonia (R00485, EC 3.5.1.1). Catalysed by L-asparaginase: JBW_00909, JBW_01185.
3-Cyano-L-alanine => gamma-Glutamyl-beta-cyanoalanine. 3-Cyano-L-alanine + L-Glutamate <=> gamma-Glutamyl-beta-cyanoalanine + H2O (R03970, EC 2.3.2.2). Catalysed by gamma-glutamyltranspeptidase / glutathione hydrolase: JBW_01056.
3-Aminopropiononitrile => gamma-Glutamyl-beta-aminopropiononitrile. 3-Aminopropiononitrile + L-Glutamate <=> gamma-Glutamyl-beta-aminopropiononitrile + H2O (R03971, EC 2.3.2.2). Catalysed by gamma-glutamyltranspeptidase / glutathione hydrolase: JBW_01056.
Dhurrin => (S)-4-Hydroxymandelonitrile. Dhurrin + H2O <=> (S)-4-Hydroxymandelonitrile + beta-D-Glucose (R10035, EC 3.2.1.21). Catalysed by beta-glucosidase: JBW_04368, JBW_03406.
Glycine <=> L-Serine. 5,10-Methylenetetrahydrofolate + Glycine + H2O <=> Tetrahydrofolate + L-Serine (R00945, EC 2.1.2.1). Catalysed by glycine hydroxymethyltransferase: JBW_00540, JBW_03282.
Prunasin => Mandelonitrile. Prunasin + H2O <=> Mandelonitrile + D-Glucose (R02558, EC 3.2.1.21). Catalysed by beta-glucosidase: JBW_04368, JBW_03406.
Amygdalin => Prunasin. Prunasin + D-Glucose <=> Amygdalin + H2O (R02985, EC 3.2.1.21). Catalysed by beta-glucosidase: JBW_04368, JBW_03406.
Lotaustralin => (2R)-2-Hydroxy-2-methylbutanenitrile. Lotaustralin + H2O <=> (2R)-2-Hydroxy-2-methylbutanenitrile + beta-D-Glucose (R10039, EC 3.2.1.21). Catalysed by beta-glucosidase: JBW_04368, JBW_03406.
Linamarin => Acetone cyanohydrin. Linamarin + H2O <=> Acetone cyanohydrin + beta-D-Glucose (R10040, EC 3.2.1.21). Catalysed by beta-glucosidase: JBW_04368, JBW_03406.

Name of this pathway: Cyanoamino acid metabolism - Pelosinus fermentans
KEGG pathway pft00460
Class: Metabolism > Metabolism of other amino acids
